A KEGG organism pathway
Organism: Siccibacter colletis (Prokaryotes > Bacteria > Enterobacteria > Siccibacter)
Genes are placed on KEGG's reference pathway by orthology. The organism may not use every step.

Reactions:
L-Tyrosine <=> 3-(4-Hydroxyphenyl)pyruvate. L-Tyrosine + 2-Oxoglutarate <=> 3-(4-Hydroxyphenyl)pyruvate + L-Glutamate (R00734, EC 2.6.1.1, 2.6.1.57, 2.6.1.9). Catalysed by aspartate aminotransferase: KFZ77_06690; histidinol-phosphate aminotransferase: hisC (KFZ77_12630); aromatic-amino-acid transaminase: tyrB (KFZ77_17665).
Prephenate => 3-(4-Hydroxyphenyl)pyruvate. Prephenate + NAD+ <=> 3-(4-Hydroxyphenyl)pyruvate + CO2 + NADH + H+ (R01728, EC 1.3.1.12). Catalysed by chorismate mutase / prephenate dehydrogenase: tyrA (KFZ77_14700).

Name of this pathway: Novobiocin biosynthesis - Siccibacter colletis
KEGG pathway scol00401
Class: Metabolism > Biosynthesis of other secondary metabolites
